Lipoprotein biosynthesis (diacylglyceryl transfer) in Agrococcus jejuensis

Class: Protein modification. Proteins placed by automatic annotation (unreviewed entries).

Member: phosphatidylglycerol--prolipoprotein diacylglyceryl transferase (EC 2.5.1.145). Genes: lgt (SAMN04489720_0043, A0A1G7ZNF5)
  L-cysteinyl-[prolipoprotein] + a 1,2-diacyl-sn-glycero-3-phospho-(1'-sn-glycerol) = an S-1,2-diacyl-sn-glyceryl-L-cysteinyl-[prolipoprotein] + sn-glycerol 1-phosphate + H(+) [RHEA:56712]
